Acetyl-CoA biosynthesis in Fervidobacterium thailandense

Class: Metabolic intermediate biosynthesis. Proteins placed by automatic annotation (unreviewed entries).

Sub-pathway: acetyl-CoA from acetate
Step 1 of 2: acetate kinase (EC 2.7.2.1). Genes: ackA (A4H02_05060, A0A1E3G2Z3)
  acetate + ATP = acetyl phosphate + ADP [RHEA:11352]
